Organism: Legionella waltersii. Proteins placed by automatic annotation (unreviewed entries).

Member: dTDP-4-dehydrorhamnose reductase (EC 1.1.1.133). Genes: Lwal_0213 (A0A0W1AN42)
  dTDP-beta-L-rhamnose + NADP(+) = dTDP-4-dehydro-beta-L-rhamnose + NADPH + H(+) [RHEA:21796]

Pathway: LPS O-antigen biosynthesis (bacterial outer membrane biogenesis) in Legionella waltersii.
